Multi-process regulation > UPR (Unfolded Protein Response) signalling
Petunia axillaris, MapMan bin assignment (PLAZA 5.0)

Identifier: 27.11
Parent bin: Multi-process regulation
Child terms with annotated genes: Multi-process regulation > UPR (Unfolded Protein Response) signalling > IRE1-bZIP60 pathway (10); Multi-process regulation > UPR (Unfolded Protein Response) signalling > S1P/S2P-bZIP17/28 pathway (5)

Multi-process regulation > UPR (Unfolded Protein Response) signalling > IRE1-bZIP60 pathway (10):
Peaxi162Scf00040g03134, Peaxi162Scf00067g00193, Peaxi162Scf00071g00313, Peaxi162Scf00162g00141, Peaxi162Scf00357g00077, Peaxi162Scf00385g00068, Peaxi162Scf00443g00044, Peaxi162Scf00680g00118, Peaxi162Scf00753g00327, Peaxi162Scf01211g00122

Multi-process regulation > UPR (Unfolded Protein Response) signalling > S1P/S2P-bZIP17/28 pathway (5):
Peaxi162Scf00003g05235, Peaxi162Scf00005g04811, Peaxi162Scf00076g00222, Peaxi162Scf00241g00318, Peaxi162Scf00715g00310
